Purine and Pyrimidine Biosynthesis in Ferriphaselus amnicola OYT1
Subsystem of EMBL GEMs Ferriphaselus amnicola OYT1, a genome-scale metabolic model of Ferriphaselus amnicola OYT1. It holds 23 reactions and 21 genes.
The model file names no subsystems; reactions are grouped by the subsystem or pathway that their identifiers have in BiGG, VMH, KEGG or MetaCyc, so a group may be only a fragment of its pathway.

- L-Aspartate + GTP + IMP -> N6-(1,2-Dicarboxyethyl)-AMP + GDP + 2 H+ + Phosphate in the cytosol. Adenylosuccinate synthase (EC 6.3.4.4), encoded by WP_062627023.1.
- N6-(1,2-Dicarboxyethyl)-AMP <-> AMP + Fumarate in the cytosol. Adenylsuccinate lyase (EC 4.3.2.2), encoded by WP_062626661.1.
- (S)-2-[5-Amino-1-(5-phospho-D-ribosyl)imidazole-4-carboxamido]succinate <-> 5-Amino-1-(5-Phospho-D-ribosyl)imidazole-4-carboxamide + Fumarate in the cytosol. Adenylosuccinate lyase (EC 4.3.2.2), encoded by WP_062626661.1.
- 10-Formyltetrahydrofolate + 5-Amino-1-(5-Phospho-D-ribosyl)imidazole-4-carboxamide <-> 5-Formamido-1-(5-phospho-D-ribosyl)imidazole-4-carboxamide + 5,6,7,8-Tetrahydrofolate in the cytosol. Phosphoribosylaminoimidazolecarboxamide formyltransferase (EC 2.1.2.3), encoded by WP_062625666.1.
- H2O + IMP <-> 5-Formamido-1-(5-phospho-D-ribosyl)imidazole-4-carboxamide in the cytosol. IMP cyclohydrolase (EC 3.5.4.10), encoded by WP_062625666.1.
- 10-Formyltetrahydrofolate + N1-(5-Phospho-D-ribosyl)glycinamide <-> N2-Formyl-N1-(5-phospho-D-ribosyl)glycinamide + H+ + 5,6,7,8-Tetrahydrofolate in the cytosol. Phosphoribosylglycinamide formyltransferase (EC 2.1.2.2), encoded by WP_062626291.1.
- ATP + N2-Formyl-N1-(5-phospho-D-ribosyl)glycinamide + L-Glutamine + H2O -> ADP + 2-(Formamido)-N1-(5-phospho-D-ribosyl)acetamidine + L-Glutamate + H+ + Phosphate in the cytosol. Phosphoribosylformylglycinamidine synthase (EC 6.3.5.3), encoded by WP_062626136.1.
- ATP + 2-(Formamido)-N1-(5-phospho-D-ribosyl)acetamidine -> ADP + 5-amino-1-(5-phospho-D-ribosyl)imidazole + 2 H+ + Phosphate in the cytosol. Phosphoribosylaminoimidazole synthase (EC 6.3.3.1), encoded by WP_062626288.1.
- L-Aspartate + Carbamoyl phosphate -> N-Carbamoyl-L-aspartate + H+ + Phosphate in the cytosol. Aspartate carbamoyltransferase (EC 2.1.3.2), encoded by WP_062625763.1.
- (S)-Dihydroorotate + H2O <-> N-Carbamoyl-L-aspartate + H+ in the cytosol. Dihydroorotase (EC 3.5.2.3), encoded by WP_062625762.1 or WP_062626501.1.
- ATP + L-Glutamine + H2O + UTP -> ADP + CTP + L-Glutamate + 2 H+ + Phosphate in the cytosol. CTP synthase (glutamine) (EC 6.3.4.2), encoded by WP_062627445.1.
- (S)-Dihydroorotate + Ubiquinone-8 -> Orotate + Ubiquinol-8 in the cytosol. Dihydoorotic acid dehydrogenase (quinone8), encoded by WP_062626497.1.
- Orotidine 5'-phosphate + Diphosphate <-> Orotate + 5-Phospho-alpha-D-ribose 1-diphosphate in the cytosol. Orotate phosphoribosyltransferase (EC 2.4.2.10), encoded by WP_062627362.1.
- L-Glutamine + H2O + 5-Phospho-alpha-D-ribose 1-diphosphate -> L-Glutamate + Diphosphate + 5-Phospho-beta-D-ribosylamine in the cytosol. Glutamine phosphoribosyldiphosphate amidotransferase (EC 2.4.2.14), encoded by WP_062626826.1.
- ATP + Glycine + 5-Phospho-beta-D-ribosylamine <-> ADP + N1-(5-Phospho-D-ribosyl)glycinamide + H+ + Phosphate in the cytosol. Phosphoribosylglycinamide synthase (EC 6.3.4.13), encoded by WP_062625664.1.
- ATP + Formate + N1-(5-Phospho-D-ribosyl)glycinamide -> ADP + N2-Formyl-N1-(5-phospho-D-ribosyl)glycinamide + H+ + Phosphate in the cytosol. GAR transformylase-T (EC 2.1.2.-), encoded by WP_062626403.1.
- (S)-Dihydroorotate + Menaquinone 8 -> Menaquinol 8 + Orotate in the cytosol. Dihydroorotic acid (menaquinone-8), encoded by WP_062626497.1.
- (S)-Dihydroorotate + O2 -> Hydrogen peroxide + Orotate in the cytosol. Dihydoorotic acid dehydrogenase  irreversible (EC 1.3.99.11), encoded by WP_062626497.1.
- H2O + IMP + NAD+ -> H+ + NADH + Xanthosine 5'-phosphate in the cytosol. IMP dehydrogenase (EC 1.1.1.205), encoded by WP_062625902.1 or WP_084611920.1.
- ATP + Ammonium + Xanthosine 5'-phosphate -> AMP + GMP + 2 H+ + Diphosphate in the cytosol. GMP synthase (EC 6.3.5.2), encoded by WP_062626394.1.
- ATP + L-Glutamine + H2O + Xanthosine 5'-phosphate -> AMP + L-Glutamate + GMP + 2 H+ + Diphosphate in the cytosol. GMP synthase (EC 6.3.5.2), encoded by WP_062625901.1 or WP_062626394.1.
- H+ + Orotidine 5'-phosphate -> CO2 + UMP in the cytosol. Orotidine-5'-phosphate decarboxylase (EC 4.1.1.23), encoded by WP_062625580.1.
- 5-amino-1-(5-phospho-D-ribosyl)imidazole-4-carboxylate + L-Aspartate + ATP -> (S)-2-[5-Amino-1-(5-phospho-D-ribosyl)imidazole-4-carboxamido]succinate + ADP + H+ + Phosphate in the cytosol. Phosphoribosylaminoimidazolesuccinocarboxamide synthase (EC 6.3.2.6), encoded by WP_088178228.1.